A KEGG organism pathway
Organism: Microcebus murinus (gray mouse lemur) (Eukaryotes > Animals > Mammals > Primates)
Derived from the reference map by orthology, which does not show that the pathway is active here.

[Interactions and regulation (reference wiring, genes placed by orthology)]
  DCHS2/DCHS1 indirectly activates the complex of WWC1 + NF2 + FRMD6.
  RASSF1 activates STK3.
  STK3 activates LATS1/LATS2 and MOB1B/MOB1A by phosphorylation.
  LATS1/LATS2 inhibits YAP1/WWTR1 by phosphorylation.
  RASSF6 inhibits STK3.
  FAT4 indirectly activates the complex of WWC1 + NF2 + FRMD6.
  CSNK1E indirectly activates the complex of WWC1 + NF2 + FRMD6.
  WWC1 indirectly activates the complex of SAV1 + STK3.
  RASSF4/RASSF2/105860571 [RASSF2_4] inhibits STK3.
  LATS1/LATS2 inhibits YAP1 by phosphorylation.
  AJUBA/LIMD1/WTIP inhibits SAV1 and LATS1/LATS2.
  YAP1/WWTR1 binds TEAD1/TEAD2/TEAD4.
  DCHS2/DCHS1 indirectly activates the complex of WWC1 + NF2.
  FAT4 indirectly activates the complex of WWC1 + NF2.
  CSNK1E indirectly activates the complex of WWC1 + NF2.
  WWC1 indirectly activates the complex of SAV1 + STK3.
  YAP1 binds TEAD1/TEAD2/TEAD4.
  LATS1/LATS2 inhibits YAP1.
  PAK1 indirectly activates TEAD1/TEAD2/TEAD4.

[Genes]
  CSNK1E (105858613): casein kinase 1, epsilon [K08960; EC 2.7.11.1]
  TEAD1 (105859948): transcriptional enhancer factor TEF-1 isoform X1 [K09448]
  PAK1 (105860338): serine/threonine-protein kinase PAK 1 [K04409; EC 2.7.11.1]
  RASSF6 (105860459): LOW QUALITY PROTEIN: ras association domain-containing protein 6 [K09854]
  105860571: Ras association domain-containing protein 2/4 [K09851]
  RASSF4 (105863679): ras association domain-containing protein 4 isoform X1 [K09851]
  AJUBA (105864705): LIM domain-containing protein ajuba [K16682]
  TEAD2 (105865670): transcriptional enhancer factor TEF-4 isoform X1 [K09448]
  RASSF2 (105866023): ras association domain-containing protein 2 isoform X1 [K09851]
  SAV1 (105867638): protein salvador homolog 1 isoform X1 [K16686]
  FRMD6 (105867681): FERM domain-containing protein 6 isoform X1 [K16822]
  LATS1 (105868651): serine/threonine-protein kinase LATS1 isoform X1 [K08791; EC 2.7.11.1]
  STK3 (105869885): serine/threonine-protein kinase 3 isoform X1 [K04412]
  NF2 (105870911): merlin isoform X1 [K16684]
  LIMD1 (105874456): LIM domain-containing protein 1 isoform X1 [K16682]
  YAP1 (105874572): transcriptional coactivator YAP1 isoform X1 [K16687]
  RASSF1 (105875006): ras association domain-containing protein 1 isoform X3 [K09850]
  WTIP (105876964): LOW QUALITY PROTEIN: Wilms tumor protein 1-interacting protein [K16682]
  LATS2 (105878863): serine/threonine-protein kinase LATS2 isoform X1 [K08791; EC 2.7.11.1]
  WWTR1 (105881251): WW domain-containing transcription regulator protein 1 [K16820]
  TEAD4 (105881476): transcriptional enhancer factor TEF-3 isoform X1 [K09448]
  DCHS2 (105881783): protocadherin-23 isoform X1 [K16507]
  FAT4 (105882088): protocadherin Fat 4 isoform X2 [K16669]
  MOB1B (105883059): MOB kinase activator 1B isoform X1 [K06685]
  DCHS1 (105883442): protocadherin-16 [K16507]
  MOB1A (105884596): MOB kinase activator 1A isoform X1 [K06685]
  WWC1 (109729996): protein KIBRA isoform X1 [K16685]

Name of this pathway: Hippo signaling pathway - multiple species - Microcebus murinus (gray mouse lemur)
KEGG pathway mmur04392
Class: Environmental Information Processing > Signal transduction

Hippo signaling pathways control diverse aspects of cell proliferation, survival, and morphogenesis in eukaryotes. The core organization of these networks is conserved over a billion years of evolution, with related forms described in animals and fungi. In Drosophila and mammals, Hippo/MST co-operate with Mats/Mob1 and Salvador/WW45 to activate Warts/LATS, which negatively regulates Yorkie/YAP. Yorkie/YAP interact with Scalloped/TEAD to promote gene transcriptions and control organ size through the balance between cell proliferation and apoptosis. In C. elegans, WTS-1 YAP-1 EGL-44 axis is conserved and regulates thermotolerance and healthy lifespan. In S. cerevisiae, the LATS-related Dbf2 or Dbf20 kinase in complex with Mob1 controls mitotic exit and cytokinesis, and the Hippo/MST family of kinases, STE-20, modulates Tec1, the putative yeast TEAD ortholog.

[Related pathways]
  Hippo signaling pathway
